Organism: Salix brachista. Proteins placed by automatic annotation (unreviewed entries).

Other members. Genes: DKX38_029383 (A0A5N5J3W3)

Pathway: dimethylallyl diphosphate biosynthesis (isoprenoid biosynthesis) in Salix brachista.
